One subsystem of 1802.11 (emmamglass/ProbioticsAndWomensHealth), a genome-scale metabolic model of Mycobacterium farcinogenes: 4 reactions and 2 genes.
The model file names no subsystems; reactions are grouped by the subsystem or pathway that their identifiers have in BiGG, VMH, KEGG or MetaCyc, so a group may be only a fragment of its pathway.

1. rxn04584
   Coumermic acid + 2 dTDP-5-dimethyl-L-lyxose + 2 S-Adenosyl-L-methionine <-> Coumermycin D + 2 S-Adenosyl-homocysteine + 2 H+ + 2 dTDP  (cytosol)
   Genes: ag:AAF67509

2. rxn04590
   Novclobiocin 105 + S-Adenosyl-L-methionine <-> Novclobiocin 104 + S-Adenosyl-homocysteine + H+  (cytosol)
   Genes: ag:AAF67509

3. rxn04587, EC 2.1.1.285
   Desmethyldescarbamoylnovobiocin + S-Adenosyl-L-methionine <-> Descarbamoylnovobiocin + S-Adenosyl-homocysteine + H+  (cytosol)
   Genes: ag:AAF67509

4. rxn04588, EC 2.1.3.12
   Carbamoylphosphate + Descarbamoylnovobiocin <-> Novobiocin + Phosphate  (cytosol)
   Genes: ag:AAF67507

Genes: ag:AAF67509, ag:AAF67507

Subsystem: Novobiocin biosynthesis